Organism: Saccharum spontaneum

Inferred computationally, by protein orthology, from the curated rice pathway; names of forms and residue numbers follow that pathway's proteins.

Steps:

Step 1. (-)-(4S)-limonene synthase
Equation: GPP → (-)-limonene + PPi
Takes place in: plastid stroma
Catalysed by: (4S)-limonene synthase, (4S)-limonene synthase activity (EC 4.2.3.16)
Where:
  GPP = geranyl diphosphate
  (-)-limonene = (4S)-limonene
  (4S)-limonene synthase = any of Sspon.03G0018620-4D, Homologues of exostosin family protein (LOC_OS01G45350.1)
  Homologues of exostosin family protein (LOC_OS01G45350.1) = any of Sspon.03G0032140-1B, Sspon.03G0032140-2C

Participating genes (3): Sspon.03G0018620-4D, Sspon.03G0032140-1B, Sspon.03G0032140-2C

These steps make up the pathway: Oleoresin monoterpene volatiles biosynthesis
Plant Reactome R-SSP-1119593; GO: monoterpene biosynthetic process (GO:0043693)

Parent pathway: Secondary metabolism